# Protein modification > tyrosine sulfation > tyrosyl protein sulfotransferase

Organism: Calamus simplicifolius
Source: MapMan bin assignment (PLAZA 5.0)

Genes assigned to this bin (1):
- CALSI_Maker00016759

Identifier: 18.6.1
Parent bin: Protein modification > tyrosine sulfation
